# Arabinogalactan biosynthesis - Mycobacterium - Rothia aeria
KEGG pathway raj00572
Organism: Rothia aeria (Prokaryotes > Bacteria > Actinomycetota > Rothia)
Derived from the reference map by orthology, which does not show that the pathway is active here.
Class: Metabolism > Glycan biosynthesis and metabolism

Reactions:
  Glycolipid 4 => Glycolipid 5. UDP-alpha-D-galactofuranose + Glycolipid 4 <=> UDP + Glycolipid 5 (R12080, EC 2.4.1.288). Catalysed by galactofuranosylgalactofuranosylrhamnosyl-N-acetylglucosaminyl-diphospho-decaprenol beta-1,5/1,6-galactofuranosyltransferase: RA11412_2286.
